Siroheme biosynthesis in Paracoccidioides brasiliensis

Class: Porphyrin-containing compound metabolism. Proteins placed by automatic annotation (unreviewed entries).

Sub-pathway: precorrin-2 from uroporphyrinogen III
Step 1 of 1: uroporphyrinogen-III C-methyltransferase (EC 2.1.1.107); precorrin-2 dehydrogenase (EC 1.3.1.76). Genes: PADG_06052 (C1GFL6)
  uroporphyrinogen III + 2 S-adenosyl-L-methionine = precorrin-2 + 2 S-adenosyl-L-homocysteine + H(+) [RHEA:32459]
  precorrin-2 + NAD(+) = sirohydrochlorin + NADH + 2 H(+) [RHEA:15613]

Sub-pathway: sirohydrochlorin from precorrin-2
Step 1 of 1: precorrin-2 dehydrogenase (EC 1.3.1.76). Genes: PADG_07214 (C1GIX8)
  precorrin-2 + NAD(+) = sirohydrochlorin + NADH + 2 H(+) [RHEA:15613]
